Organism: Zea mays
Source: MapMan bin assignment (MapMan store resource 537)

SP family (65):
LOC100170248 LOC100193044 LOC100193068 LOC100193474 LOC100193700 LOC100272411 LOC100273083 LOC100273244 LOC100274077 LOC100274108 LOC100274323 LOC100274325 LOC100279457 LOC100279532 LOC100279760 LOC100280676 LOC100281055 LOC100281158 LOC100281200 LOC100281616 LOC100281810 LOC100282396 LOC100282563 LOC100282609 LOC100282697
LOC100283132 LOC100283177 LOC100284344 LOC100285023 LOC100285034 LOC100285394 LOC100285429 LOC100285573 LOC100285636 LOC100304080 LOC100381931 LOC100383620 LOC100383930 LOC100501319 LOC100501657 LOC103626301 LOC103627063 LOC103628712 LOC103632561 LOC103632803 LOC103633356 LOC103637010 LOC103637063 LOC103638929 LOC103642786
LOC103645756 LOC103645757 LOC103647781 LOC103647909 LOC103651510 LOC103652752 LOC103652753 LOC103654906 LOC103655493 LOC109939172 LOC541809 LOC542695 Zm00001d015897 Zm00001d019537 Zm00001d048774

Nitrate transporter (5):
- LOC103626520 (high-affinity nitrate transporter 2.1)
- LOC109944895 (probable high-affinity nitrate transporter 2.4)
- LOC103636218 (high-affinity nitrate transporter 2.3)
- LOC606442 (putative high affinity nitrate transporter)
- LOC542092 (nitrate transport 2)

N-acetylglucosamine transporter (1):
- LOC100273292 (UNC93-like protein 2)

Organic anion transporter (2):
LOC100381734, Zm00001d002962

Iron-regulated metal cation transporter (3):
- LOC103635927 (Solute carrier family 40 member 3 chloroplastic pseudogene)
- LOC100381783 (Solute carrier family 40 member 3 chloroplastic)
- LOC100502428 (Putative ferroportin-domain family protein)

ATP:ADP antiporter (3):
LOC100272602, LOC100281461, LOC103637385

Molybdate anion transporter (5):
- LOC100191861 (major Facilitator superfamily protein)
- LOC100272424 (molybdate-anion transporter)
- LOC100279893 (uncharacterized LOC100279893)
- LOC100283588 (uncharacterized LOC100283588)
- Zm00001d018189

Anion transporter (32):
LOC100192093 LOC100273339 LOC100279749 LOC100280904 LOC100283028 LOC100285665 LOC100285740 LOC100304406 LOC100381633 LOC100382294 LOC100382433 LOC100382788 LOC100501794 LOC100501814 LOC103630482 LOC103632070 LOC103637995 LOC103641819 LOC103644190 LOC103644191 LOC103646573 LOC103648199 LOC103648285 LOC103650392 LOC103651653
LOC109942183 LOC112543451 Zm00001d016484 Zm00001d023827 Zm00001d035381 Zm00001d036235 Zm00001d041618

Transporter (10):
- LOC103632944 (uncharacterized LOC103632944)
- LOC100285582 (carbohydrate transporter/ sugar porter/ transporter)
- LOC103632659 (Major facilitator superfamily protein)
- LOC100282913 (carbohydrate transporter/ sugar porter/ transporter)
- LOC100193741 (Major facilitator superfamily protein)
- LOC100272358 (oligosaccharide transferase1)
- LOC103640402 (uncharacterized LOC103640402)
- LOC103632660 (uncharacterized LOC103632660)
- LOC109940971 (uncharacterized LOC109940971)
- LOC100502352 (uncharacterized LOC100502352)

DHA-1 family (24):
LOC100280090, Zm00001d032330, LOC103650434, LOC100281772, LOC100192005, LOC100501338, LOC103636686, LOC103641951, LOC103650238, LOC103643145, LOC100272739, LOC100191596, LOC100193704, LOC100216807, LOC100284468, LOC100277128, LOC100273965, Zm00001d012070, LOC100191783, LOC103650045, LOC541978, LOC100501893, LOC103638144, LOC103648692

OCT family (10):
- LOC103640264 (organic cation/carnitine transporter 3-like)
- LOC100125647 (major facilitator superfamily protein)
- LOC100281490 (carbohydrate transporter/ sugar porter)
- LOC100285436 (synaptic vesicle 2-related protein)
- LOC100281528 (synaptic vesicle 2-related protein)
- LOC103642089 (organic cation/carnitine transporter 4)
- LOC100193898 (Organic cation/carnitine transporter 7)
- LOC103647653 (organic cation/carnitine transporter 7)
- LOC100382090 (Organic cation/carnitine transporter 4)
- LOC100381982 (Organic cation/carnitine transporter 7)

Sugar transporter (7):
LOC541615, LOC100280251, LOC100273693, LOC100273278, LOC100273131, LOC100240688, LOC103639536

Small transporter (11):
- LOC100383245 (uncharacterized LOC100383245)
- LOC103644171 (folate-biopterin transporter 1, chloroplastic)
- Zm00001d052907
- LOC100285065 (biopterin transport-related protein BT1)
- LOC103646263 (probable folate-biopterin transporter 2)
- LOC100216761 (putative folate-biopterin transporter 4)
- LOC100273543 (Folate-biopterin transporter 1 chloroplastic)
- LOC103632780 (probable folate-biopterin transporter 6)
- Zm00001d009180
- LOC100194280 (transporter, folate-biopterin transporter)
- LOC100284909 (uncharacterized LOC100284909)

Phosphate transporter (12):
- LOC103641502 (putative inorganic phosphate transporter 1-13)
- LOC103646747 (putative inorganic phosphate transporter 1-13)
- pht1 (phosphate transporter protein1)
- pht10 (phosphate transporter protein10)
- pht11 (phosphate transporter protein11)
- pht12 (phosphate transporter12)
- pht13 (phosphate transporter protein13)
- pht2 (phosphate transporter protein2)
- pht3 (phosphate transporter protein3)
- pht6 (phosphate transporter protein6)
- pht7 (phosphate transporter protein7)
- pht9 (phosphate transporter protein9)

Phosphate transporter (15):
LOC100191676, LOC100193679, LOC100281620, LOC100281669, LOC100282593, LOC100381743, LOC103633127, LOC103635996, Zm00001d020270, Zm00001d034234, Zm00001d040065, Zm00001d042248, Zm00001d042841, Zm00001d047287, Zm00001d048042

Organic phosphate/glycerol-3-phosphate permease (5):
- LOC100191817 (Putative glycerol-3-phosphate transporter 4)
- LOC100216884 (Putative glycerol-3-phosphate transporter 1)
- LOC100281074 (glycerol 3-phosphate permease)
- LOC100281746 (glycerol 3-phosphate permease)
- LOC103629335 (putative glycerol-3-phosphate transporter 5)

Anion transporter (86):
- LOC103651628 (protein NRT1/ PTR FAMILY 6.2)
- LOC103646419 (protein NRT1/ PTR FAMILY 4.4)
- LOC103643475 (protein NRT1/ PTR FAMILY 5.2)
- LOC100216898 (Protein NRT1/ PTR FAMILY 8.3)
- LOC103627571 (protein NRT1/ PTR FAMILY 7.2)
- LOC103652484 (protein NRT1/ PTR FAMILY 4.5)
- LOC100284378 (peptide transporter PTR2)
- LOC103630501 (protein NRT1/ PTR FAMILY 6.3)
- LOC100191680 (Protein NRT1/ PTR FAMILY 2.9)
- LOC100274435 (Protein NRT1/ PTR FAMILY 3.1)
- LOC100281736 (peptide transporter PTR2)
- LOC103650952 (protein NRT1/ PTR FAMILY 5.10)
- LOC100283508 (peptide transporter PTR2-B)
- LOC100283453 (uncharacterized LOC100283453)
- LOC103642022 (protein NRT1/ PTR FAMILY 8.3)
- LOC100191709 (uncharacterized LOC100191709)
- LOC100383742 (Protein NRT1/ PTR FAMILY 8.3)
- Zm00001d004376
- LOC103637858 (protein NRT1/ PTR FAMILY 8.1)
- LOC103653503 (protein NRT1/ PTR FAMILY 1.1)
- Zm00001d031123
- LOC100191990 (Protein NRT1/ PTR FAMILY 3.1)
- LOC103633295 (protein NRT1/ PTR FAMILY 8.3)
- LOC100281420 (peptide transporter PTR2)
- Zm00001d004394
- Zm00001d049084
- LOC100381733 (Protein NRT1/ PTR FAMILY 5.10)
- LOC103650334 (protein NRT1/ PTR FAMILY 4.3)
- LOC100281619 (peptide transporter PTR2)
- LOC100383435 (Protein NRT1/ PTR FAMILY 5.8)
- LOC100280282 (Protein NRT1/ PTR FAMILY 8.3)
- LOC103641797 (protein NRT1/ PTR FAMILY 4.3)
- LOC103647969 (protein NRT1/ PTR FAMILY 4.4)
- LOC100281208 (POT family protein)
- LOC100502313 (uncharacterized LOC100502313)
- LOC100281425 (uncharacterized LOC100281425)
- LOC100191837 (Protein NRT1/ PTR FAMILY 5.2)
- LOC100275404 (uncharacterized LOC100275404)
- Zm00001d038180
- LOC100382172 (Protein NRT1/ PTR FAMILY 5.10)
- LOC100191455 (uncharacterized LOC100191455)
- LOC100281595 (peptide transporter PTR2)
- LOC100285561 (peptide transporter PTR2)
- LOC542511 (protein NRT1/ PTR FAMILY 8.3)
- LOC100286106 (peptide transporter PTR2)
- LOC100383494 (Protein NRT1/ PTR FAMILY 6.2)
- LOC103651182 (protein NRT1/ PTR FAMILY 1.1)
- LOC100383726 (uncharacterized LOC100383726)
- LOC100191452 (uncharacterized LOC100191452)
- Zm00001d012192
- Zm00001d017842
- Zm00001d018051
- Zm00001d038335
- Zm00001d053030
- LOC103637827 (protein NRT1/ PTR FAMILY 8.3)
- LOC103647992 (protein NRT1/ PTR FAMILY 1.1)
- LOC100279242 (uncharacterized LOC100279242)
- LOC100281564 (peptide transporter PTR2)
- LOC100281589 (uncharacterized LOC100281589)
- LOC103625754 (protein NRT1/ PTR FAMILY 5.6)
- LOC103652983 (protein NRT1/ PTR FAMILY 4.4-like)
- LOC100279849 (Protein NRT1/ PTR FAMILY 4.6)
- LOC103653994 (protein NRT1/ PTR FAMILY 7.3)
- LOC103630353 (protein NRT1/ PTR FAMILY 3.1)
- LOC103637664 (protein NRT1/ PTR FAMILY 6.3)
- Zm00001d053031
- LOC103637751 (protein NRT1/ PTR FAMILY 8.3)
- Zm00001d036942
- LOC103630357 (protein NRT1/ PTR FAMILY 3.1)
- LOC100384152 (Protein NRT1/ PTR FAMILY 6.1)
- Zm00001d020199
- LOC778429 (low affinity nitrate transporter)
- LOC103627589 (protein NRT1/ PTR FAMILY 8.3)
- Zm00001d026220
- LOC103654487 (protein NRT1/ PTR FAMILY 5.10)
- Zm00001d024912
- LOC103636396 (protein NRT1/ PTR FAMILY 8.1)
- LOC100272370 (uncharacterized LOC100272370)
- LOC103653956 (protein NRT1/ PTR FAMILY 8.3)
- Zm00001d045909
- LOC103645813 (protein NRT1/ PTR FAMILY 2.12)
- LOC100192842 (Protein NRT1/ PTR FAMILY 5.2)
- LOC100192469 (uncharacterized LOC100192469)
- LOC103637665 (protein NRT1/ PTR FAMILY 6.3)
- Zm00001d046666
- LOC103646286 (protein NRT1/ PTR FAMILY 4.3)

MapMan bin: Solute transport > carrier-mediated transport > MFS superfamily
Identifier: 24.2.2
Parent bin: Solute transport > carrier-mediated transport
Child terms with annotated genes: Solute transport > carrier-mediated transport > MFS superfamily > SP family (65); Solute transport > carrier-mediated transport > MFS superfamily > nitrate transporter (NRT2) (5); Solute transport > carrier-mediated transport > MFS superfamily > N-acetylglucosamine transporter (NGT) (1); Solute transport > carrier-mediated transport > MFS superfamily > organic anion transporter (OATP) (2); Solute transport > carrier-mediated transport > MFS superfamily > iron-regulated metal cation transporter (FPN) (3); Solute transport > carrier-mediated transport > MFS superfamily > ATP:ADP antiporter (NTT) (3); Solute transport > carrier-mediated transport > MFS superfamily > molybdate anion transporter (MOT2) (5); Solute transport > carrier-mediated transport > MFS superfamily > anion transporter (Fabaceae-N70) (32); Solute transport > carrier-mediated transport > MFS superfamily > solute transporter (UNE2) (10); Solute transport > carrier-mediated transport > MFS superfamily > DHA-1 family (24); Solute transport > carrier-mediated transport > MFS superfamily > OCT family (10); Solute transport > carrier-mediated transport > MFS superfamily > sugar transporter (SUT/SUC) (7); Solute transport > carrier-mediated transport > MFS superfamily > small solute transporter (BT1) (11); Solute transport > carrier-mediated transport > MFS superfamily > phosphate transporter (PHT1) (12); Solute transport > carrier-mediated transport > MFS superfamily > phosphate transporter (PHT4) (15); Solute transport > carrier-mediated transport > MFS superfamily > organic phosphate/glycerol-3-phosphate permease (G3P) (5); Solute transport > carrier-mediated transport > MFS superfamily > anion transporter (NRT1/PTR) (86)
